EMBL GEMs Draconibacterium orientale FH5: Glycine, serine, alanine, and threonine metabolism
Organism: Draconibacterium orientale FH5
3 reactions and 3 genes.
The model file names no subsystems; reactions are grouped by the subsystem or pathway that their identifiers have in BiGG, VMH, KEGG or MetaCyc, so a group may be only a fragment of its pathway.

reaction | equation | compartment | EC | gene rule | PMID
GLYATi: Glycine C acetyltransferase  irreversible | L-2-Amino-3-oxobutanoate + CoA => Acetyl-CoA + Glycine | cytosol | 2.3.1.37 | kbl [WP_038564330_1] | -
THRA2i: L-allo-Threonine Aldolase | L-Allo-threonine => Acetaldehyde + Glycine | cytosol | 4.1.2.5 | glyA [WP_038560171_1] or BMW53_RS16860 [WP_038565130_1] | -
THRAi: Threonine aldolase | L-Threonine => Acetaldehyde + Glycine | cytosol | 4.1.2.5 | glyA [WP_038560171_1] or BMW53_RS16860 [WP_038565130_1] | -